Oxidative Phosphorylation in Ruegeria meonggei CECT 8411
Subsystem of EMBL GEMs Ruegeria meonggei CECT 8411, a genome-scale metabolic model of Ruegeria meonggei CECT 8411. It holds 18 reactions and 28 genes.
The model file names no subsystems; reactions are grouped by the subsystem or pathway that their identifiers have in BiGG, VMH, KEGG or MetaCyc, so a group may be only a fragment of its pathway.

reaction | equation | compartment | EC | gene rule | PMID
Cytochrome oxidase bo3 (ubiquinol-8: 4 protons) (periplasm) | 4 H+ [cytosol] + 0.5 O2 [cytosol] + Ubiquinol-8 [cytosol] -> H2O [cytosol] + Ubiquinone-8 [cytosol] + 4 H+ [periplasm] | several | - | WP_085822269.1 and WP_085822270.1 and WP_085822271.1 and WP_085822272.1 | -
Glycerol-3-phosphate dehydrogenase (ubiquinone-8) | Glycerol 3-phosphate + Ubiquinone-8 -> Dihydroxyacetone phosphate + Ubiquinol-8 | cytosol | - | WP_085821666.1 | -
Glucose dehydrogenase (ubiquinone-8 as acceptor) (periplasm) | Ubiquinone-8 [cytosol] + D-Glucose [periplasm] + H2O [periplasm] -> Ubiquinol-8 [cytosol] + D-Gluconate [periplasm] + H+ [periplasm] | several | - | WP_085824204.1 | -
D-lactate dehydrogenase | D-Lactate + Ubiquinone-8 -> Pyruvate + Ubiquinol-8 | cytosol | - | WP_085824865.1 | -
L-Lactate dehydrogenase (ubiquinone) | L-Lactate + Ubiquinone-8 -> Pyruvate + Ubiquinol-8 | cytosol | 1.1.2.3 | WP_085824262.1 or WP_085824864.1 | -
L-Lactate dehydrogenase (menaquinone) | L-Lactate + Menaquinone 8 -> Menaquinol 8 + Pyruvate | cytosol | 1.1.2.3 | WP_085824262.1 or WP_085824864.1 | -
NADPH Quinone Reductase (Ubiquinone-8) | H+ + NADPH + Ubiquinone-8 -> NADP+ + Ubiquinol-8 | cytosol | - | WP_085821510.1 or WP_085821978.1 or WP_085822981.1 | -
NADPH Quinone Reductase (Menaquinone-8) | H+ + Menaquinone 8 + NADPH -> Menaquinol 8 + NADP+ | cytosol | - | WP_085821510.1 | -
NAD transhydrogenase | NAD+ + NADPH -> NADH + NADP+ | cytosol | 1.6.1.3 | WP_085821253.1 or WP_085822224.1 or (WP_085821171.1 and WP_085821172.1) | -
Nitrite Reductase (NADH) | 5 H+ + 3 NADH + Nitrite -> 2 H2O + 3 NAD+ + Ammonium | cytosol | 1.7.1.4 | WP_085823057.1 and WP_085823058.1 | -
QRr | H+ + NADPH + Ubiquinone -> NADP+ + Ubiquinol | cytosol | - | WP_085822982.1 | -
NAD(P) transhydrogenase | NADH [cytosol] + NADP+ [cytosol] + 2 H+ [extracellular space] -> 2 H+ [cytosol] + NAD+ [cytosol] + NADPH [cytosol] | several | 1.6.1.1 | WP_085821171.1 and WP_085821172.1 | -
NAD(P) transhydrogenase (periplasm) | NADH [cytosol] + NADP+ [cytosol] + 2 H+ [periplasm] -> 2 H+ [cytosol] + NAD+ [cytosol] + NADPH [cytosol] | several | 1.6.1.1 | WP_085821171.1 and WP_085821172.1 | -
Thioredoxin reductase (NADPH) | H+ + NADPH + Oxidized thioredoxin -> NADP+ + Reduced thioredoxin | cytosol | 1.8.1.9 | WP_085821391.1 or WP_085821564.1 or WP_085822933.1 or WP_085823387.1 or (WP_085821391.1 and WP_085822458.1) or (WP_085821391.1 and WP_085823387.1) | -
CYO1a | 2 H+ [cytosol] + 2 Ferricytochrome c [cytosol] + Ubiquinol [cytosol] -> 2 H+ [extracellular space] + 2 Ferrocytochrome c C42H53FeN8O6S2 [cytosol] + Ubiquinone [cytosol] | several | - | - | -
CYO1b | 0.5 O2 + 2 Ferrocytochrome c C42H53FeN8O6S2 -> H2O + 2 Ferricytochrome c | cytosol | - | WP_085821759.1 and WP_085824527.1 and WP_085824529.1 and WP_085824530.1 | -
NADPH Quinone Reductase (2-Demethylmenaquinone-8) | 2-Demethylmenaquinone 8 + H+ + NADPH -> 2-Demethylmenaquinol 8 + NADP+ | cytosol | - | WP_085821510.1 | -
Trimethylamine N-oxide reductase (demethylmenaquinol 8) | 2-Demethylmenaquinol 8 [cytosol] + H+ [extracellular space] + Trimethylamine N-oxide [extracellular space] -> 2-Demethylmenaquinone 8 [cytosol] + H2O [extracellular space] + Trimethylamine [extracellular space] | several | - | - | -